Organism: Rhodopirellula europaea 6C. Proteins placed by automatic annotation (unreviewed entries).

Sub-pathway: L-histidine from 5-phospho-alpha-D-ribose 1-diphosphate
Step 1 of 9: ATP phosphoribosyltransferase (EC 2.4.2.17). Genes: hisG (RE6C_04391, M2AZA5)
  1-(5-phospho-beta-D-ribosyl)-ATP + diphosphate = 5-phospho-alpha-D-ribose 1-diphosphate + ATP [RHEA:18473]
Step 2 of 9: phosphoribosyl-ATP diphosphatase (EC 3.6.1.31). Genes: hisE (RE6C_04390, M2AQ79)
  1-(5-phospho-beta-D-ribosyl)-ATP + H2O = 1-(5-phospho-beta-D-ribosyl)-5'-AMP + diphosphate + H(+) [RHEA:22828]
Step 3 of 9: phosphoribosyl-AMP cyclohydrolase (EC 3.5.4.19); phosphoribosyl-ATP diphosphatase (EC 3.6.1.31). Genes: hisI (RE6C_02447, M2B3L5)
  1-(5-phospho-beta-D-ribosyl)-5'-AMP + H2O = 1-(5-phospho-beta-D-ribosyl)-5-[(5-phospho-beta-D-ribosylamino)methylideneamino]imidazole-4-carboxamide [RHEA:20049]
  1-(5-phospho-beta-D-ribosyl)-ATP + H2O = 1-(5-phospho-beta-D-ribosyl)-5'-AMP + diphosphate + H(+) [RHEA:22828]
Step 4 of 9: 1-(5-phosphoribosyl)-5-[(5-phosphoribosylamino)methylideneamino]imidazole-4-carboxamide isomerase (EC 5.3.1.16). Genes: hisA (RE6C_03175, M2A6A0)
  1-(5-phospho-beta-D-ribosyl)-5-[(5-phospho-beta-D-ribosylamino)methylideneamino]imidazole-4-carboxamide = 5-[(5-phospho-1-deoxy-D-ribulos-1-ylimino)methylamino]-1-(5-phospho-beta-D-ribosyl)imidazole-4-carboxamide [RHEA:15469]
Step 5 of 9: imidazole glycerol-phosphate synthase (EC 4.3.2.10). Genes: hisF (RE6C_05366, M2AWH4)
  5-[(5-phospho-1-deoxy-D-ribulos-1-ylimino)methylamino]-1-(5-phospho-beta-D-ribosyl)imidazole-4-carboxamide + L-glutamine = D-erythro-1-(imidazol-4-yl)glycerol 3-phosphate + 5-amino-1-(5-phospho-beta-D-ribosyl)imidazole-4-carboxamide + L-glutamate + H(+) [RHEA:24793]
Step 5 of 9: imidazole glycerol-phosphate synthase (EC 4.3.2.10); glutaminase (EC 3.5.1.2). Genes: hisH (RE6C_00288, M2B277)
  5-[(5-phospho-1-deoxy-D-ribulos-1-ylimino)methylamino]-1-(5-phospho-beta-D-ribosyl)imidazole-4-carboxamide + L-glutamine = D-erythro-1-(imidazol-4-yl)glycerol 3-phosphate + 5-amino-1-(5-phospho-beta-D-ribosyl)imidazole-4-carboxamide + L-glutamate + H(+) [RHEA:24793]
  L-glutamine + H2O = L-glutamate + NH4(+) [RHEA:15889]
Step 6 of 9: imidazoleglycerol-phosphate dehydratase (EC 4.2.1.19). Genes: hisB (RE6C_05785, M2ALJ7)
  D-erythro-1-(imidazol-4-yl)glycerol 3-phosphate = 3-(imidazol-4-yl)-2-oxopropyl phosphate + H2O [RHEA:11040]
Step 7 of 9: histidinol-phosphate transaminase (EC 2.6.1.9). Genes: hisC (RE6C_05786, M2AVL4)
  L-histidinol phosphate + 2-oxoglutarate = 3-(imidazol-4-yl)-2-oxopropyl phosphate + L-glutamate [RHEA:23744]
Step 9 of 9: histidinol dehydrogenase (EC 1.1.1.23). Genes: hisD (RE6C_01384, M2B888)
  L-histidinol + 2 NAD(+) + H2O = L-histidine + 2 NADH + 3 H(+) [RHEA:20641]

Pathway: L-histidine biosynthesis (amino-acid biosynthesis) in Rhodopirellula europaea 6C.
